A KEGG organism pathway
Organism: Streptomyces thermocarboxydus K155
Projected from a reference pathway through KEGG orthologs, so not all of it need apply to this organism.
Only part of this genome's gene assignments is listed here.

## Reactions
Long-chain trans-2-enoyl-[acyl-carrier protein] => Long-chain acyl-[acyl-carrier protein]. Long-chain acyl-[acyl-carrier protein] + NAD+ <=> Long-chain trans-2-enoyl-[acyl-carrier protein] + NADH + H+ (R13261, EC 1.3.1.118). Catalysed by meromycolic acid enoyl-[acyl-carrier protein] reductase: fabI (AY578_06895).
Very-long-chain trans-2-enoyl-[acyl-carrier protein] => Very-long-chain acyl-[acyl-carrier protein]. Very-long-chain acyl-[acyl-carrier protein] + NAD+ <=> Very-long-chain trans-2-enoyl-[acyl-carrier protein] + NADH + H+ (R13265, EC 1.3.1.118). Catalysed by meromycolic acid enoyl-[acyl-carrier protein] reductase: fabI.
Ultra-long-chain mono-unsaturated trans-2-enoyl-[acyl-carrier protein] => Ultra-long-chain mono-unsaturated acyl-[acyl-carrier protein]. Ultra-long-chain mono-unsaturated acyl-[acyl-carrier protein] + NAD+ <=> Ultra-long-chain mono-unsaturated trans-2-enoyl-[acyl-carrier protein] + NADH + H+ (R13269, EC 1.3.1.118). Catalysed by meromycolic acid enoyl-[acyl-carrier protein] reductase: fabI.
Ultra-long-chain di-unsaturated trans-2-enoyl-[acyl-carrier protein] => Ultra-long-chain di-unsaturated acyl-[acyl-carrier protein]. Ultra-long-chain di-unsaturated acyl-[acyl-carrier protein] + NAD+ <=> Ultra-long-chain di-unsaturated trans-2-enoyl-[acyl-carrier protein] + NADH + H+ (R13273, EC 1.3.1.118). Catalysed by meromycolic acid enoyl-[acyl-carrier protein] reductase: fabI.

Name of this pathway: Mycolic acid biosynthesis - Streptomyces thermocarboxydus K155
KEGG pathway sthc00074
Class: Metabolism > Lipid metabolism

Mycolic acids are alpha-alkyl, beta-hydroxy long-chain fatty acids, which are essential components of the cell walls of mycobacteria and related bacteria such as Nocardia and Rhodococcus. The structures of mycolic acids are composed of a meromycolic chain and an alpha-branch. Functional groups and carbon chain lengths vary depending on the genus, species and strain levels of bacteria. Corynebacteria also synthesize mycolic acids, called corynomycolic acids, which are shorter and less modified than mycobacterial mycolic acids. In mycobacteria, the biosynthetic pathway starts with de novo synthesis and elongation of fatty acids by FAS I and FAS II, respectively. FAS II products undergo further elongation, desaturation and modification to produce meromycolic acids, while carboxylation of very-long-chain acyl-CoA further elongated by FAS I yields carboxyacyl-CoA (alpha-branch). Mycolic beta-ketoester formed by condensation of the activated meromycolic chain and the carboxylated acyl chain, upon reduction, leads to the mature mycolate, TMM (trehalose monomycolate). Mycolyltransferase (Ag85) then catalyzes the transfer of a mycolate from TMM to the cell wall arabinogalactan and to other TMMs to form mAGP and TDM (trehalose dimycolate), respectively.
